# Cytoskeleton organisation > microfilament network > actin polymerisation > Arp2/3 actin polymerization initiation complex > component Arp3

Organism: Setaria viridis
Source: MapMan bin assignment (PLAZA 5.0)

Genes assigned to this bin (2):
- LOC117860292 (actin-related protein 3)
- LOC117860911 (actin-related protein 3)

Identifier: 20.2.2.1.2
Parent bin: Cytoskeleton organisation > microfilament network > actin polymerisation > Arp2/3 actin polymerization initiation complex
